A KEGG organism pathway
Organism: Rhizoctonia solani (Eukaryotes > Fungi > Basidiomycetes > Agaricomycetes)
The steps and any description are KEGG's general ones. This genome's genes are matched to them by orthology.
Only part of this genome's gene assignments is listed here.

Interactions and regulation (reference wiring, genes placed by orthology)
RhiXN_11748 [RAPTOR] binds RhiXN_05277 [MTOR]/RhiXN_05304 [MTOR].
The complex of RhiXN_11748 [RAPTOR] + RhiXN_05277 [MTOR]/RhiXN_05304 [MTOR] inhibits the complex of RhiXN_10918 [ULK2] + RhiXN_00538 [ATG11] + RhiXN_10053 [ATG101] by phosphorylation.
The complex of RhiXN_11748 [RAPTOR] + RhiXN_05277 [MTOR]/RhiXN_05304 [MTOR] activates RhiXN_02354 [IGBP1].
RhiXN_02354 [IGBP1] activates RhiXN_03191 [PPP2C].
RhiXN_03191 [PPP2C] inhibits the complex of RhiXN_10918 [ULK2] + RhiXN_00538 [ATG11] + RhiXN_10053 [ATG101] by dephosphorylation.
RhiXN_00538 [ATG11] binds RhiXN_10053 [ATG101].
RhiXN_02984 [PIK3C3] activates 1-Phosphatidyl-D-myo-inositol by phosphorylation.
RhiXN_08639 [ATG5] binds RhiXN_06743 [ATG12].
The complex of RhiXN_06743 [ATG12] + RhiXN_08639 [ATG5] indirectly activates RhiXN_02931 [GABARAP].
RhiXN_01212 [ATG4] activates RhiXN_02931 [GABARAP].
RhiXN_01212 [ATG4] inhibits the complex of RhiXN_02931 [GABARAP] + Phosphatidylethanolamine.
RhiXN_11200 [ATG7] activates RhiXN_06743 [ATG12] and RhiXN_02931 [GABARAP].

Genes
RhiXN_02984: atypical/PIKK/PI3K kinase [K00914; EC 2.7.1.137]
RhiXN_03191: protein phosphatase 2 (formerly 2A), catalytic subunit [K04382; EC 3.1.3.16]
RhiXN_05277: phosphatidylinositol 3-kinase tor2 [K07203; EC 2.7.11.1]
RhiXN_05304: phosphatidylinositol 3-kinase [K07203; EC 2.7.11.1]
RhiXN_11748: WD repeat protein [K07204]
RhiXN_10918: Serine/threonine-protein kinase [K08269; EC 2.7.11.1]
RhiXN_00538: autophagy-related protein 11 [K08330]
RhiXN_10912: other/VPS15 protein kinase [K08333; EC 2.7.11.1]
RhiXN_06340: autophagy protein APG6 [K08334]
RhiXN_06743: ubiquitin-like protein ATG12 [K08336]
RhiXN_11200: ubiquitin-like modifier-activating enzyme ATG7 [K08337]
RhiXN_08639: autophagy protein APG5 [K08339]
RhiXN_02931: autophagy-like protein 8 precursor [K08341]
RhiXN_01212: peptidase family C54 protein [K08342; EC 3.4.22.-]
RhiXN_02354: Type 2A phosphatase-associated protein 42 [K17606]
RhiXN_02345: autophagy protein APG9 [K17907]
RhiXN_08695: autophagy-related protein 18 [K17908]
RhiXN_10053: autophagy-related protein [K19730]

This pathway is Autophagy - other - Rhizoctonia solani.
KEGG pathway rsx04136
Class: Cellular Processes > Transport and catabolism
